MapMan bin: Photosynthesis > photophosphorylation > photosystem II > assembly > regulatory protein (Psb28)
Species: Salvia bowleyana
Database: MapMan bin assignment (PLAZA 5.0)
Identifier: 1.1.1.3.9
Parent bin: Photosynthesis > photophosphorylation > photosystem II > assembly

Genes assigned to this bin (1):
- SalBow4G0311
